Nucleotides and nucleic acids in Lysinibacillus manganicus DSM 26584
Subsystem of EMBL GEMs Lysinibacillus manganicus DSM 26584, a genome-scale metabolic model of Lysinibacillus manganicus DSM 26584. It holds 13 reactions and 8 genes.
The model file names no subsystems; reactions are grouped by the subsystem or pathway that their identifiers have in BiGG, VMH, KEGG or MetaCyc, so a group may be only a fragment of its pathway.

1. 3  nucleotidase  3  AMP (3NUCLE1), EC 3.1.3.6
   H2O + 3'-AMP => Adenosine + Phosphate  (cytosol)
   Genes: WP_081976200.1

2. 3  nucleotidase  3  UMP (3NUCLE2), EC 3.1.3.6
   H2O + 3'-UMP => Phosphate + Uridine  (cytosol)
   Genes: WP_081976200.1

3. 3  nucleotidase  3  cMP (3NUCLE3), EC 3.1.3.6
   H2O + 3'-cmp => Cytidine + Phosphate  (cytosol)
   Genes: WP_081976200.1

4. 3  nucleotidase  guanosine 3  phosphate (3NUCLE4), EC 3.1.3.6
   H2O + 3'-GMP => Guanosine + Phosphate  (cytosol)
   Genes: WP_081976200.1

5. Deoxycytidine kinase (ADADir), EC 2.7.1.145, 2.7.1.213, 2.7.1.74
   ATP + Deoxycytidine => ADP + DCMP + H+  (cytosol)
   Genes: WP_036189781.1

6. Deoxyinosine kinase (DINSK)
   ATP + Deoxyinosine => ADP + DIMP  (cytosol)
   Genes: WP_036189783.1

7. NAD kinase  GTP (NADK1), EC 2.7.1.23
   GTP + NAD+ => GDP + H+ + NADP+  (cytosol)
   Genes: WP_036181984.1

8. NAD kinase  dATP (NADK2), EC 2.7.1.23
   DATP + NAD+ => DADP + H+ + NADP+  (cytosol)
   Genes: WP_036181984.1

9. NAD kinase  dGTP (NADK3), EC 2.7.1.23
   DGTP + NAD+ => DGDP + H+ + NADP+  (cytosol)
   Genes: WP_036181984.1

10. NAD kinase  dCTP (NADK4), EC 2.7.1.23
   DCTP + NAD+ => DCDP + H+ + NADP+  (cytosol)
   Genes: WP_036181984.1

11. NAD kinase  dTTP (NADK5), EC 2.7.1.23
   DTTP + NAD+ => DTDP + H+ + NADP+  (cytosol)
   Genes: WP_036181984.1

12. Phosphoribosylformylglycinamidine synthase (PRFGS_1), EC 6.3.5.3
   ATP + N2-Formyl-N1-(5-phospho-D-ribosyl)glycinamide + L-Glutamine + H2O => ADP + 2-(Formamido)-N1-(5-phospho-D-ribosyl)acetamidine + L-Glutamate + 2 H+ + Phosphate  (cytosol)
   Genes: WP_036184606.1 and WP_036184609.1 and WP_036184612.1

13. Phosphoribosylaminoimidazole synthetase (PRAIS_1), EC 6.3.3.1
   ATP + 2-(Formamido)-N1-(5-phospho-D-ribosyl)acetamidine => ADP + 5-amino-1-(5-phospho-D-ribosyl)imidazole + H+ + Phosphate  (cytosol)
   Genes: WP_036184615.1